Pathway: Phenylalanine metabolism - Tenacibaculum jejuense
KEGG pathway tje00360
Organism: Tenacibaculum jejuense (Prokaryotes > Bacteria > Bacteroidota > Tenacibaculum)
Genes are placed on KEGG's reference pathway by orthology. The organism may not use every step.
Class: Metabolism > Amino acid metabolism

## Reactions
  trans-Cinnamate => cis-3-(3-Carboxyethenyl)-3,5-cyclohexadiene-1,2-diol. trans-Cinnamate + Oxygen + NADH + H+ <=> cis-3-(3-Carboxyethenyl)-3,5-cyclohexadiene-1,2-diol + NAD+ (R06783, EC 1.14.12.19). Catalysed by 3-phenylpropionate/trans-cinnamate dioxygenase ferredoxin reductase component: TJEJU_2939.
  Phenylacetyl-CoA => 2-(1,2-Epoxy-1,2-dihydrophenyl)acetyl-CoA. Phenylacetyl-CoA + Oxygen + NADPH + H+ <=> 2-(1,2-Epoxy-1,2-dihydrophenyl)acetyl-CoA + H2O + NADP+ (R09838, EC 1.14.13.149). Catalysed by ring-1,2-phenylacetyl-CoA epoxidase subunit PaaE: TJEJU_0199.
  (3S)-3-Hydroxyadipyl-CoA => 3-Oxoadipyl-CoA. (3S)-3-Hydroxyadipyl-CoA + NAD+ <=> 3-Oxoadipyl-CoA + NADH + H+ (R06941, EC 1.1.1.157). Catalysed by 3-hydroxybutyryl-CoA dehydrogenase: hbd (TJEJU_2710).
  Phenylpropanoate => cis-3-(Carboxy-ethyl)-3,5-cyclo-hexadiene-1,2-diol. Phenylpropanoate + Oxygen + NADH + H+ <=> cis-3-(Carboxy-ethyl)-3,5-cyclo-hexadiene-1,2-diol + NAD+ (R06782, EC 1.14.12.19). Catalysed by 3-phenylpropionate/trans-cinnamate dioxygenase ferredoxin reductase component: TJEJU_2939.
  Phenylpyruvate <=> L-Phenylalanine. L-Phenylalanine + 2-Oxoglutarate <=> Phenylpyruvate + L-Glutamate (R00694, EC 2.6.1.1, 2.6.1.9). Catalysed by aspartate aminotransferase: aspC2 (TJEJU_2613), aspC (TJEJU_3740); histidinol-phosphate aminotransferase: hisC (TJEJU_2251).
  D-Phenylalanine => Phenylpyruvate. D-Phenylalanine + H2O + Quinone <=> Phenylpyruvate + Ammonia + Hydroquinone (R01374, EC 1.4.5.1). Catalysed by D-amino-acid dehydrogenase: TJEJU_3626.
  Phenylpyruvate => 2-Hydroxyphenylacetate. Phenylpyruvate + Oxygen <=> 2-Hydroxyphenylacetate + CO2 (R01372, EC 1.13.11.27). Catalysed by 4-hydroxyphenylpyruvate dioxygenase: hpd (TJEJU_3972).
  2-Phenylacetamide => Phenylacetic acid. 2-Phenylacetamide + H2O <=> Phenylacetic acid + Ammonia (R02540, EC 3.5.1.4). Catalysed by amidase: gatA (TJEJU_3298).
  L-Phenylalanine => 2-Phenylacetamide. L-Phenylalanine + Oxygen <=> 2-Phenylacetamide + CO2 (R00698, EC 1.11.1.21). Catalysed by catalase-peroxidase: katG2 (TJEJU_1116), katG (TJEJU_1216).
  L-Phenylalanine => Phenethylamine. L-Phenylalanine <=> Phenethylamine + CO2 (R00699, EC 4.1.1.28). Catalysed by aromatic-L-amino-acid/L-tryptophan decarboxylase: TJEJU_2356.
  L-Phenylalanine => L-Tyrosine. Tetrahydrobiopterin + L-Phenylalanine + Oxygen <=> Dihydrobiopterin + L-Tyrosine + H2O (R01795, EC 1.14.16.1). Catalysed by phenylalanine-4-hydroxylase: phhA (TJEJU_0591).
